A KEGG organism pathway
Organism: Pseudarthrobacter psychrotolerans (Prokaryotes > Bacteria > Actinomycetota > Pseudarthrobacter)
Derived from the reference map by orthology, which does not show that the pathway is active here.

[Reaction sequence 1 (genes listed for only part of it)]
(1) L-Aspartate => 4-Phospho-L-aspartate. ATP + L-Aspartate <=> ADP + 4-Phospho-L-aspartate (R00480, EC 2.7.2.4). Catalysed by aspartate kinase: GU243_19140.
(2) 4-Phospho-L-aspartate => L-Aspartate 4-semialdehyde. Reaction R02291. No gene is listed for this step.
(3) L-Aspartate 4-semialdehyde <=> L-Homoserine. L-Homoserine + NAD+ <=> L-Aspartate 4-semialdehyde + NADH + H+ (R01773, EC 1.1.1.3). Catalysed by homoserine dehydrogenase: GU243_05265, GU243_07130. Alternatively: L-Homoserine + NADP+ <=> L-Aspartate 4-semialdehyde + NADPH + H+ (R01775, EC 1.1.1.3). Catalysed by homoserine dehydrogenase: GU243_05265, GU243_07130.
(4) L-Homoserine <=> O-Succinyl-L-homoserine. Succinyl-CoA + L-Homoserine <=> CoA + O-Succinyl-L-homoserine (R01777, EC 2.3.1.46). Catalysed by homoserine O-acetyltransferase/O-succinyltransferase: GU243_23125.
(5) O-Succinyl-L-homoserine => L-Cystathionine. O-Succinyl-L-homoserine + L-Cysteine <=> L-Cystathionine + Succinate (R03260, EC 2.5.1.48). Catalysed by cystathionine gamma-synthase: GU243_10040, GU243_20035.
(6) From the product of step 3: L-Homoserine => O-Phospho-L-homoserine. Reaction R01771. No gene is listed for this step.
(7) O-Phospho-L-homoserine => L-Cystathionine. Reaction R13363. No gene is listed for this step.
(8) L-Cystathionine => L-Homocysteine. Reaction R01286. No gene is listed for this step.
(9) L-Homocysteine => L-Methionine. 5-Methyltetrahydropteroyltri-L-glutamate + L-Homocysteine <=> Tetrahydropteroyltri-L-glutamate + L-Methionine (R04405, EC 2.1.1.14). Catalysed by 5-methyltetrahydropteroyltriglutamate--homocysteine methyltransferase: metE (GU243_05750).

[Reaction sequence 2 (genes listed for only part of it)]
(1) L-Methionine => S-Adenosyl-L-methionine. Reaction R00177. No gene is listed for this step.
(2) S-Adenosyl-L-methionine => S-Adenosyl-L-homocysteine. S-Adenosyl-L-methionine + DNA cytosine <=> S-Adenosyl-L-homocysteine + 5-Methylcytosine in DNA (R04858, EC 2.1.1.37). Catalysed by DNA (cytosine-5)-methyltransferase 1: dcm (GU243_08265).
(3) S-Adenosyl-L-homocysteine => L-Homocysteine. S-Adenosyl-L-homocysteine + H2O <=> Adenosine + L-Homocysteine (R00192, EC 3.13.2.1). Catalysed by adenosylhomocysteinase: GU243_22630.
(4) L-Serine + L-Homocysteine => L-Cystathionine. Reaction R01290. No gene is listed for this step.

[Further reactions]
* 5'-Methylthioadenosine => S-Methyl-5-thio-D-ribose 1-phosphate. 5'-Methylthioadenosine + Orthophosphate <=> Adenine + S-Methyl-5-thio-D-ribose 1-phosphate (R01402, EC 2.4.2.28). Catalysed by 5'-methylthioadenosine phosphorylase: GU243_01260; purine-nucleoside/S-methyl-5'-thioadenosine phosphorylase / adenosine deaminase: GU243_02280.
* L-Serine <=> O-Acetyl-L-serine. L-Serine + Acetyl-CoA <=> O-Acetyl-L-serine + CoA (R00586, EC 2.3.1.30). Catalysed by serine O-acetyltransferase: cysE (GU243_06275).
* Methanethiol => L-Methionine. O-Acetyl-L-homoserine + Methanethiol <=> L-Methionine + Acetate (R00651, EC 2.5.1.49). Catalysed by O-acetylhomoserine (thiol)-lyase: GU243_19020, GU243_23120.
* L-Homocysteine => L-Methionine. S-Methyl-L-methionine + L-Homocysteine <=> 2 L-Methionine (R11063, EC 2.1.1.10). Catalysed by homocysteine S-methyltransferase: mmuM (GU243_05230).
* L-Homoserine => O-Acetyl-L-homoserine. Acetyl-CoA + L-Homoserine <=> CoA + O-Acetyl-L-homoserine (R01776, EC 2.3.1.31). Catalysed by homoserine O-acetyltransferase/O-succinyltransferase: GU243_23125.
* O-Acetyl-L-homoserine => L-Homocysteine. O-Acetyl-L-homoserine + Hydrogen sulfide <=> L-Homocysteine + Acetate (R01287, EC 2.5.1.49). Catalysed by O-acetylhomoserine (thiol)-lyase: GU243_19020, GU243_23120.
* O-Acetyl-L-homoserine => L-Homocysteine. O-Acetyl-L-homoserine + Thiosulfate + Thioredoxin + H+ <=> L-Homocysteine + Sulfite + Thioredoxin disulfide + Acetate (R02026). Catalysed by cystathionine gamma-synthase: GU243_10040, GU243_20035; O-acetylhomoserine (thiol)-lyase: GU243_19020, GU243_23120.
* O-Acetyl-L-homoserine => L-Cystathionine. O-Acetyl-L-homoserine + L-Cysteine <=> L-Cystathionine + Acetate (R03217, EC 2.5.1.48). Catalysed by cystathionine gamma-synthase: GU243_10040, GU243_20035.
* O-Succinyl-L-homoserine => 2-Oxobutanoate. O-Succinyl-L-homoserine + H2O <=> 2-Oxobutanoate + Succinate + Ammonia (R00999, EC 2.5.1.48). Catalysed by cystathionine gamma-synthase: GU243_10040, GU243_20035.
* 2-Oxobutanoate <=> (S)-2-Aminobutanoate. (S)-2-Aminobutanoate + 2-Oxoglutarate <=> 2-Oxobutanoate + L-Glutamate (R10991, EC 2.6.1.42). Catalysed by branched-chain amino acid aminotransferase: GU243_06655.
* O-Succinyl-L-homoserine => L-Homocysteine. O-Succinyl-L-homoserine + Hydrogen sulfide <=> L-Homocysteine + Succinate (R01288, EC 2.5.1.48, 2.5.1.-). Catalysed by cystathionine gamma-synthase: GU243_10040, GU243_20035; O-succinylhomoserine sulfhydrylase: GU243_14830.
* L-Cysteine <=> Pyruvate. L-Cysteine + H2O <=> Hydrogen sulfide + Pyruvate + Ammonia (R00782, EC 4.4.1.28). Catalysed by L-cysteine desulfidase: GU243_07250.
* 3-Sulfino-L-alanine => 3-Sulfinylpyruvate. 3-Sulfino-L-alanine + 2-Oxoglutarate <=> 3-Sulfinylpyruvate + L-Glutamate (R02619, EC 2.6.1.1). Catalysed by aspartate aminotransferase: GU243_09715.
* Mercaptopyruvate => Pyruvate. Mercaptopyruvate + Thioredoxin <=> Hydrogen sulfide + Pyruvate + Thioredoxin disulfide (R03105, EC 2.8.1.2). Catalysed by thiosulfate/3-mercaptopyruvate sulfurtransferase: GU243_02780, GU243_03390, GU243_07245.
* L-Cysteine <=> Mercaptopyruvate. L-Cysteine + 2-Oxoglutarate <=> Mercaptopyruvate + Glutamate (R00896, EC 2.6.1.1). Catalysed by aspartate aminotransferase: GU243_09715.
* L-Cysteate <=> 3-Sulfopyruvate. L-Cysteate + 2-Oxoglutarate <=> 3-Sulfopyruvate + L-Glutamate (R02433, EC 2.6.1.1). Catalysed by aspartate aminotransferase: GU243_09715.
* L-Cysteine <=> D-Cysteine (R00903, EC 5.1.1.10). Catalysed by amino-acid racemase: alr (GU243_05255).
* L-Serine => Dehydroalanine. L-Serine <=> Dehydroalanine + H2O (R00590, EC 4.3.1.17). Catalysed by L-serine dehydratase: GU243_11265, GU243_15255.
* O-Phospho-L-serine <=> 3-Phosphonooxypyruvate. O-Phospho-L-serine + 2-Oxoglutarate <=> 3-Phosphonooxypyruvate + L-Glutamate (R04173, EC 2.6.1.52). Catalysed by phosphoserine aminotransferase: GU243_20360.
* 3-Phosphonooxypyruvate <=> 3-Phospho-D-glycerate. 3-Phospho-D-glycerate + NAD+ <=> 3-Phosphonooxypyruvate + NADH + H+ (R01513, EC 1.1.1.95). Catalysed by D-3-phosphoglycerate dehydrogenase / 2-oxoglutarate reductase: GU243_06690, GU243_10200, GU243_15345.

[Other genes on the map]
* cysK (GU243_06270): cysteine synthase

The pathway described above: Cysteine and methionine metabolism - Pseudarthrobacter psychrotolerans
KEGG pathway psey00270
Class: Metabolism > Amino acid metabolism

[Modules complete in this genome]
* Cysteine biosynthesis, serine => cysteine (M00021)
